Teichoic acid biosynthesis - Corynebacterium hindlerae
KEGG pathway chin00552
Organism: Corynebacterium hindlerae (Prokaryotes > Bacteria > Actinomycetota > Corynebacterium)
The steps and any description are KEGG's general ones. This genome's genes are matched to them by orthology.
Class: Metabolism > Glycan biosynthesis and metabolism

Teichoic acids (TAs) are a class of cell surface glycopolymers found in the cell wall of Gram-positive bacteria. They are anionic polymers consisting of glycerol phosphate (GroP) or ribitol phosphate (RboP) repeat units linked by phosphodiester bonds. There are two types of teichoic acids: wall teichoic acid (WTA), which is attached to peptidoglycan by a disaccharide linkage unit, and lipoteichoic acid (LTA), which is attached to the plasma membrane by the Glc-DAG anchor. The repat units of both WTA and LTA may further be modified by glycosyl residues and/or D-alanine esters, generating structural variations.

Reactions
  di-trans,poly-cis-Undecaprenyl diphosphate => di-trans,poly-cis-Undecaprenyl phosphate. di-trans,poly-cis-Undecaprenyl diphosphate + H2O <=> di-trans,poly-cis-Undecaprenyl phosphate + Orthophosphate (R05627, EC 3.6.1.27). Catalysed by undecaprenyl-diphosphatase: J5O04_08135.
  UDP-N-acetyl-D-glucosamine + di-trans,poly-cis-Undecaprenyl phosphate => N-Acetyl-alpha-D-glucosaminyl-diphospho-ditrans,octacis-undecaprenol. UDP-N-acetyl-D-glucosamine + di-trans,poly-cis-Undecaprenyl phosphate <=> N-Acetyl-alpha-D-glucosaminyl-diphospho-ditrans,octacis-undecaprenol + UMP (R12859, EC 2.7.8.33). Catalysed by UDP-GlcNAc:undecaprenyl-phosphate/decaprenyl-phosphate GlcNAc-1-phosphate transferase: J5O04_09425.
